Organism: Monopterus albus. Proteins placed by automatic annotation (unreviewed entries).

Member: hyaluronan synthase (EC 2.4.1.212). Genes: ENSMALG00000003758.1 (A0A3Q3Q612)
  [hyaluronan](n) + UDP-N-acetyl-alpha-D-glucosamine = N-acetyl-beta-D-glucosaminyl-(1->4)-[hyaluronan](n) + UDP + H(+) [RHEA:20465]
  N-acetyl-beta-D-glucosaminyl-(1->4)-[hyaluronan](n) + UDP-alpha-D-glucuronate = [hyaluronan](n+1) + UDP + H(+) [RHEA:12528]

Pathway: hyaluronan biosynthesis (glycan biosynthesis) in Monopterus albus.
